# Nucleotide metabolism > deoxynucleotides > biosynthesis > ribonucleoside-diphosphate reductase heterodimer > small subunit

Organism: Carpinus fangiana
Source: MapMan bin assignment (PLAZA 5.0)

Genes assigned to this bin (4):
Cfa007226 Cfa015572 Cfa010846 Cfa023736

Identifier: 6.3.1.1.2
Parent bin: Nucleotide metabolism > deoxynucleotides > biosynthesis > ribonucleoside-diphosphate reductase heterodimer
